MapMan bin: RNA biosynthesis > RNA polymerase II-dependent transcription > transcription co-activation > TFIId complex > component SPT3/TAF13
Species: Oropetium thomaeum
Database: MapMan bin assignment (PLAZA 5.0)
Identifier: 15.3.4.2.8
Parent bin: RNA biosynthesis > RNA polymerase II-dependent transcription > transcription co-activation > TFIId complex

Genes assigned to this bin (1):
- Ot_Chr3_gn33897
